Metabolic network rhea_DICDI of Dictyostelium discoideum (Social amoeba): one group of reactions.

- glutarate [generic compartment 1] + 2-oxoglutarate [generic compartment 2] <=> glutarate [generic compartment 2] + 2-oxoglutarate [generic compartment 1]. Genes: mcfT
- quinol--cytochrome-c reductase: 2 Fe(II)-[cytochrome c] [generic compartment 1] + a quinone [generic compartment 2] <=> 2 Fe(III)-[cytochrome c] [generic compartment 1] + a quinol [generic compartment 2]. Genes: cyc1
- a 1,2-diacyl-sn-glycero-3-phosphocholine [generic compartment 1] <=> a 1,2-diacyl-sn-glycero-3-phosphocholine [generic compartment 2]. Genes: atg9 or vmp1
- a 1,2-diacyl-sn-glycero-3-phospho-L-serine [generic compartment 1] <=> a 1,2-diacyl-sn-glycero-3-phospho-L-serine [generic compartment 2]. Genes: atg9 or vmp1
- a 1,2-diacyl-sn-glycero-3-phosphoethanolamine [generic compartment 1] <=> a 1,2-diacyl-sn-glycero-3-phosphoethanolamine [generic compartment 2]. Genes: atg9 or vmp1
- (9Z)-octadecenoyl-CoA [generic compartment 1] <=> (9Z)-octadecenoyl-CoA [generic compartment 2]. Genes: abcD1
- adenosine 3',5'-bisphosphate [generic compartment 1] + 3'-phosphoadenylyl sulfate [generic compartment 2] <=> adenosine 3',5'-bisphosphate [generic compartment 2] + 3'-phosphoadenylyl sulfate [generic compartment 1]. Genes: DDB_G0269602
- H(+) (translocated) [generic compartment 1] + L-cystine [generic compartment 1] <=> H(+) (translocated) [generic compartment 2] + L-cystine [generic compartment 2]. Genes: ctns
- 2-oxoglutarate [generic compartment 1] + hexanedioate [generic compartment 2] <=> 2-oxoglutarate [generic compartment 2] + hexanedioate [generic compartment 1]. Genes: mcfT
- 2-oxoheptanedioate [generic compartment 1] + 2-oxoglutarate [generic compartment 2] <=> 2-oxoheptanedioate [generic compartment 2] + 2-oxoglutarate [generic compartment 1]. Genes: mcfT
- 2-oxoglutarate [generic compartment 1] + heptanedioate [generic compartment 2] <=> 2-oxoglutarate [generic compartment 2] + heptanedioate [generic compartment 1]. Genes: mcfT
- GMP [generic compartment 1] + GDP-beta-L-fucose [generic compartment 2] <=> GMP [generic compartment 2] + GDP-beta-L-fucose [generic compartment 1]. Genes: DDB_G0277007
- thiamine diphosphate [generic compartment 1] + thiamine phosphate [generic compartment 2] <=> thiamine diphosphate [generic compartment 2] + thiamine phosphate [generic compartment 1]. Genes: mcfK
- 2-oxoglutarate [generic compartment 1] + L-2-aminoadipate [generic compartment 2] <=> 2-oxoglutarate [generic compartment 2] + L-2-aminoadipate [generic compartment 1]. Genes: mcfT
- 2-oxoglutarate [generic compartment 1] + 2-oxoadipate [generic compartment 2] <=> 2-oxoglutarate [generic compartment 2] + 2-oxoadipate [generic compartment 1]. Genes: mcfT
- citrate [generic compartment 1] + 2-oxoglutarate [generic compartment 2] <=> citrate [generic compartment 2] + 2-oxoglutarate [generic compartment 1]. Genes: mcfT
- nucleoside-diphosphate kinase: ADP [generic compartment 1] + ATP [generic compartment 2] <=> ADP [generic compartment 2] + ATP [generic compartment 1]. Genes: ancA
- Ca(2+) [generic compartment 1] <=> Ca(2+) [generic compartment 2]. Genes: DDB0186972
- cholesterol [generic compartment 1] <=> cholesterol [generic compartment 2]. Genes: vmp1

Group: transport reactions
